A KEGG organism pathway
Organism: Polaribacter reichenbachii (Prokaryotes > Bacteria > Bacteroidota > Polaribacter)
The steps and any description are KEGG's general ones. This genome's genes are matched to them by orthology.
Only part of this genome's gene assignments is listed here.

[Reactions]
Chloroacetic acid => Glycolate. Chloroacetic acid + H2O <=> Glycolate + Hydrochloric acid (R05287, EC 3.8.1.2). Catalysed by 2-haloacid dehalogenase: BW723_14490.
4-Chlorocatechol => 5-Chloro-2-hydroxymuconic semialdehyde. 4-Chlorocatechol + Oxygen <=> 5-Chloro-2-hydroxymuconic semialdehyde (R05406, EC 1.13.11.2). Catalysed by catechol 2,3-dioxygenase: BW723_06940.

This pathway is Chlorocyclohexane and chlorobenzene degradation - Polaribacter reichenbachii.
KEGG pathway prn00361
Class: Metabolism > Xenobiotics biodegradation and metabolism
